# Chromatin organisation > histone chaperone activities > HIRA histone chaperone complex > component CABIN1

Organism: Arabidopsis thaliana
Source: MapMan bin assignment (MapMan store resource 532)

Genes assigned to this bin (1):
- AT4G32820 (Tetratricopeptide repeat (TPR)-like superfamily protein)

Identifier: 12.2.3.3
Parent bin: Chromatin organisation > histone chaperone activities > HIRA histone chaperone complex
